Solute transport > primary active transport > P-type ATPase superfamily > P3 family > P3A-type proton-translocating ATPase (AHA)
Populus trichocarpa, MapMan bin assignment (PLAZA 5.0)

Identifier: 24.1.2.3.1
Parent bin: Solute transport > primary active transport > P-type ATPase superfamily > P3 family

Genes assigned to this bin (14):
- LOC7461575 (plasma membrane ATPase 4)
- LOC18105052 (plasma membrane ATPase 1)
- LOC7474844 (ATPase 11, plasma membrane-type)
- LOC18094657 (ATPase 10, plasma membrane-type)
- LOC7458476 (ATPase 8, plasma membrane-type)
- LOC7471648 (plasma membrane ATPase 1)
- LOC7455665 (ATPase 8, plasma membrane-type)
- LOC7489469 (ATPase 8, plasma membrane-type)
- LOC7496056 (ATPase 9, plasma membrane-type)
- LOC18100478 (plasma membrane ATPase 4)
- LOC7483448 (ATPase 11, plasma membrane-type)
- LOC7493214 (plasma membrane ATPase)
- LOC7458740 (plasma membrane ATPase 4)
- LOC18100757 (plasma membrane ATPase 4)
